TRNA-queuosine biosynthesis in Sphingomonas paeninsulae

Class: tRNA modification. Proteins placed by automatic annotation (unreviewed entries).

Member: preQ1 synthase (EC 1.7.1.13). Genes: queF (D3Y57_12660, A0A494TBY5)
  7-aminomethyl-7-carbaguanine + 2 NADP(+) = 7-cyano-7-carbaguanine + 2 NADPH + 3 H(+) [RHEA:13409]
Member: tRNA-guanosine(34) preQ1 transglycosylase (EC 2.4.2.29). Genes: tgt (D3Y57_07885, A0A494T972)
  7-aminomethyl-7-carbaguanine + guanosine(34) in tRNA = 7-aminomethyl-7-carbaguanosine(34) in tRNA + guanine [RHEA:24104]
Member: S-adenosylmethionine:tRNA ribosyltransferase-isomerase (EC 2.4.99.17). Genes: queA (D3Y57_07905, A0A494TJG6)
  7-aminomethyl-7-carbaguanosine(34) in tRNA + S-adenosyl-L-methionine = epoxyqueuosine(34) in tRNA + adenine + L-methionine + 2 H(+) [RHEA:32155]
Member: epoxyqueuosine reductase (EC 1.17.99.6). Genes: queG (D3Y57_10780, A0A494TB74)
  epoxyqueuosine(34) in tRNA + AH2 = queuosine(34) in tRNA + A + H2O [RHEA:32159]
